Organism: Poecile atricapillus. Proteins placed by automatic annotation (unreviewed entries).

Member: alkylglycerone-phosphate synthase (EC 2.5.1.26). Genes: Agps_2 (POEATR_R09328, A0A7K7QBY5), Agps_1 (POEATR_R09318, A0A7K7QCF9), Agps_0 (POEATR_R09308, A0A7K7QCI5)
  a long chain fatty alcohol + a 1-acylglycerone 3-phosphate = a 1-O-alkylglycerone 3-phosphate + a long-chain fatty acid + H(+) [RHEA:36171]

Pathway: ether lipid biosynthesis (glycerolipid metabolism) in Poecile atricapillus.
